Organism: Calotropis gigantea
Source: CgiganteaCyc enzyme list, placed on PMN pathways by enzyme name (computationally predicted pathway/genome database)

Reaction steps:
1. dioxygen + α-linolenate => 13(S)-HPOTE (EC 1.13.11.12)
   enzyme: linolenate 13S-lipoxygenase, encoded by CAL_G014695, CAL_G004331, CAL_G011910, CAL_G001722, CAL_G004102
2. 13(S)-HPOTE => H2O + (9Z,13S,15Z)-12,13-epoxyoctadeca-9,11,15-trienoate (EC 4.2.1.92)
   enzyme: allene oxide synthase, encoded by CAL_G003341, CAL_G007711, CAL_G016718, CAL_G003342
3. (9Z,13S,15Z)-12,13-epoxyoctadeca-9,11,15-trienoate => 12-oxo-cis-10,15-phytodienoate (EC 5.3.99.6)
   enzyme: allene oxide cyclase, encoded by CAL_G003341, CAL_G005871, CAL_G003342, CAL_G012121
4. H+ + NADPH + 12-oxo-cis-10,15-phytodienoate => NADP+ + 3-oxo-2-(cis-2'-pentenyl)-cyclopentane-1-octanoate (EC 1.3.1.42)
   enzyme: 12-oxophytodienoate reductase, encoded by CAL_G015117, CAL_G008095, CAL_G003947, CAL_G008098, CAL_G010767, CAL_G008096, CAL_G003946, CAL_G008097
5. 3-oxo-2-(cis-2'-pentenyl)-cyclopentane-1-octanoate + coenzyme A + ATP => 3-oxo-2-(cis-2'-pentenyl)-cyclopentane-1-octanoyl-CoA + AMP + diphosphate (EC 6.2.1)
   enzyme: 3-oxo-2-(2'-[Z]-pentenyl)cyclopentane-1-octanoate CoA ligase, encoded by CAL_G018709, CAL_G004101, CAL_G010616, CAL_G006622, CAL_G018122, CAL_G005252
6. 3-oxo-2-(cis-2'-pentenyl)-cyclopentane-1-octanoyl-CoA + dioxygen => 3-oxo-2-(cis-2'-pentenyl)-cyclopentane-1-(E-octa-2-enoyl)-CoA + hydrogen peroxide (EC 1.3.3.6)
   enzyme: fatty-acyl coenzyme A oxidase, encoded by CAL_G009826
7. 3-oxo-2-(cis-2'-pentenyl)-cyclopentane-1-(E-octa-2-enoyl)-CoA + H2O => 3-oxo-2-(cis-2'-pentenyl)-cyclopentane-1-(3R-hydroxyoctanoyl)-CoA (EC 4.2.1.17)
   no enzyme is linked to this step in the database
8. NAD+ + 3-oxo-2-(cis-2'-pentenyl)-cyclopentane-1-(3R-hydroxyoctanoyl)-CoA => NADH + H+ + 3-oxo-2-(cis-2'-pentenyl)-cyclopentane-1-(3-oxooctanoyl)-CoA (EC 1.1.1.35)
   no enzyme is linked to this step in the database
9. 3-oxo-2-(cis-2'-pentenyl)-cyclopentane-1-(3-oxooctanoyl)-CoA + coenzyme A => 3-oxo-2-(cis-2'-pentenyl)-cyclopentane-1-hexanoyl-CoA + acetyl-CoA (EC 2.3.1.16)
   no enzyme is linked to this step in the database
10. 3-oxo-2-(cis-2'-pentenyl)-cyclopentane-1-hexanoyl-CoA + dioxygen => 3-oxo-2-(cis-2'-pentenyl)-cyclopentane-1-(E-hexa-2-enoyl)-CoA + hydrogen peroxide (EC 1.3.3.6)
   enzyme: fatty-acyl coenzyme A oxidase, encoded by CAL_G009826
11. 3-oxo-2-(cis-2'-pentenyl)-cyclopentane-1-(E-hexa-2-enoyl)-CoA + H2O => 3-oxo-2-(cis-2'-pentenyl)-cyclopentane-1-(3R-hydroxyhexanoyl)-CoA (EC 4.2.1.17)
   no enzyme is linked to this step in the database
12. NAD+ + 3-oxo-2-(cis-2'-pentenyl)-cyclopentane-1-(3R-hydroxyhexanoyl)-CoA => NADH + H+ + 3-oxo-2-(cis-2'-pentenyl)-cyclopentane-1-(3-oxohexanoyl)-CoA (EC 1.1.1.35)
   no enzyme is linked to this step in the database
13. 3-oxo-2-(cis-2'-pentenyl)-cyclopentane-1-(3-oxohexanoyl)-CoA + coenzyme A => 3-oxo-2-(cis-2'-pentenyl)-cyclopentane-1-butanoyl-CoA + acetyl-CoA (EC 2.3.1.16)
   no enzyme is linked to this step in the database
14. 3-oxo-2-(cis-2'-pentenyl)-cyclopentane-1-butanoyl-CoA + dioxygen => 3-oxo-2-(cis-2'-pentenyl)-cyclopentane-1-(E-buta-2-enoyl)-CoA + hydrogen peroxide (EC 1.3.3.6)
   no enzyme is linked to this step in the database
15. 3-oxo-2-(cis-2'-pentenyl)-cyclopentane-1-(E-buta-2-enoyl)-CoA + H2O => 3-oxo-2-(cis-2'-pentenyl)-cyclopentane-1-(3R-hydroxybutanoyl)-CoA (EC 4.2.1.17)
   no enzyme is linked to this step in the database
16. NAD+ + 3-oxo-2-(cis-2'-pentenyl)-cyclopentane-1-(3R-hydroxybutanoyl)-CoA => NADH + H+ + 3-oxo-2-(cis-2'-pentenyl)-cyclopentane-1-(3-oxobutanoyl)-CoA (EC 1.1.1.35)
   no enzyme is linked to this step in the database
17. 3-oxo-2-(cis-2'-pentenyl)-cyclopentane-1-(3-oxobutanoyl)-CoA + coenzyme A => (+)-7-epi-jasmonoyl-CoA + acetyl-CoA (EC 2.3.1.16)
   no enzyme is linked to this step in the database
18. (+)-7-epi-jasmonoyl-CoA + H2O => H+ + (+)-7-epi-jasmonate + coenzyme A (EC 3.1.2.20)
   no enzyme is linked to this step in the database
19. (+)-7-epi-jasmonate <=> (-)-jasmonate (spontaneous)

Genes (26): CAL_G014695, CAL_G004331, CAL_G011910, CAL_G001722, CAL_G004102, CAL_G003341, CAL_G007711, CAL_G016718, CAL_G003342, CAL_G005871, CAL_G012121, CAL_G015117, CAL_G008095, CAL_G003947, CAL_G008098, CAL_G010767, CAL_G008096, CAL_G003946, CAL_G008097, CAL_G018709, CAL_G004101, CAL_G010616, CAL_G006622, CAL_G018122, CAL_G005252, CAL_G009826

The pathway described above is: jasmonic acid biosynthesis

Identifier: PWY-735
Synonyms: jasmonate biosynthesis
Pathway class: Jasmonate Biosynthesis; Fatty Acid Derivative Biosynthesis
Evidence in the reference record: computational

Summary (from the reference record of this pathway):
Jasmonic acid (JA), its cyclic precursors and derivatives are collectively referred to as jasmonates (JAs). Jasmonates are important intracellular regulators mediating diverse developmental processes, such as seed germination, flower and fruit development, leaf abscission, and senescence [PMID 11607536]. In addition, jasmonates induce plant defense responses against a group of pathogens [PMID 10066616] and mechanical or herbivorous insect-driven wounding [PMID 1594598]. JA biosynthesis starts with the conversion of linolenate to 12-oxo-phytodienoate (OPDA) in the chloroplast, by sequential actions of lipoxygenase (LOX), allene oxide synthase (AOS) and allene oxide cyclase (AOC). OPDA once formed in the chloroplast needs to be transported into the peroxisome where it is reduced by OPDA reductase to give rise to 3-oxo-2(cis-2'-pentenyl)-cyclopentane-1-octanoate (OPC8). OPC8, in its CoA form, is converted to JA by shortening six carbons from the octanoate side chain via three cycles of beta oxidation. The final steps of JA synthesis is catalyzed by three core enzymes of the beta-oxidation cycle, acyl-CoA oxidase (ACX), multifunctional protein containing 2-trans-enoyl-CoA hydratase and 3-hydroxyacyl-CoA dehydrogenase activities, and 3-ketoacyl-CoA thiolase (KAT). JA biosynthesis is regulated at the transcriptional level. Strong correlation of gene expression of the Arabidopsis OPR3 (At2g06050) with 13-LOX (At1g72520, At1g17420), AOC (At3g25780), AOS (At5g42650) and OPCL1 (At1g20510) was reported in [PMID 16963437].
